N(7)-methylguanine-tRNA biosynthesis in Acinetobacter baumannii

Class: tRNA modification. Proteins placed by automatic annotation (unreviewed entries).

Member: tRNA (guanine(46)-N(7))-methyltransferase (EC 2.1.1.33). Genes: trmB (ABUW_2727, V5VGG6)
  guanosine(46) in tRNA + S-adenosyl-L-methionine = N(7)-methylguanosine(46) in tRNA + S-adenosyl-L-homocysteine [RHEA:42708]
